A KEGG organism pathway
Organism: Pusillimonas sp. T7-7 (Prokaryotes > Bacteria > Betaproteobacteria > Pusillimonas)
Projected from a reference pathway through KEGG orthologs, so not all of it need apply to this organism.
Only part of this genome's gene assignments is listed here.

[Reactions]
* Palmitoyl-CoA => Hexadecanoic acid. Palmitoyl-CoA + H2O <=> CoA + Hexadecanoic acid (R01274, EC 3.1.2.2, 3.1.2.-). Catalysed by acyl-CoA thioesterase I: PT7_0985; acyl-CoA thioesterase: PT7_0023.
* Stearoyl-CoA => Oleoyl-CoA. Stearoyl-CoA + 2 Ferrocytochrome b5 + Oxygen + 2 H+ <=> Oleoyl-CoA + 2 Ferricytochrome b5 + 2 H2O (R02222, EC 1.14.19.1). Catalysed by stearoyl-CoA desaturase (Delta-9 desaturase): PT7_0720.
* Palmitoyl-CoA => Palmitoleoyl-CoA. Palmitoyl-CoA + 2 Ferrocytochrome b5 + Oxygen + 2 H+ <=> Palmitoleoyl-CoA + 2 Ferricytochrome b5 + 2 H2O (R12173, EC 1.14.19.1). Catalysed by stearoyl-CoA desaturase (Delta-9 desaturase): PT7_0720.

The pathway described above: Biosynthesis of unsaturated fatty acids - Pusillimonas sp. T7-7
KEGG pathway put01040
Class: Metabolism > Lipid metabolism
